One subsystem of EMBL GEMs Thermobispora bispora DSM 43833, a genome-scale metabolic model of Thermobispora bispora DSM 43833: 3 reactions and 5 genes.
The model file names no subsystems; reactions are grouped by the subsystem or pathway that their identifiers have in BiGG, VMH, KEGG or MetaCyc, so a group may be only a fragment of its pathway.

1. L-alanine dehydrogenase, EC 1.4.1.1
   L-Alanine + H2O + Nicotinamide adenine dinucleotide → H+ + Nicotinamide adenine dinucleotide - reduced + Ammonium + Pyruvate  (cytosol)
   Genes: WP_013131079.1

2. Pyridoxal-5-phosphate synthase
   Glyceraldehyde 3-phosphate + L-Glutamine + Alpha-D-Ribose 5-phosphate → L-Glutamate + H+ + 3 H2O + Phosphate + Pyridoxal 5'-phosphate  (cytosol)
   Genes: WP_013132312.1 and WP_013132314.1

3. Ornithine transacetylase, EC 2.3.1.35
   N2-Acetyl-L-ornithine + L-Glutamate ⇌ N-Acetyl-L-glutamate + Ornithine  (cytosol)
   Genes: WP_013132275.1 or WP_041431151.1

Subsystem: Amino Acid Metabolism